Organism: Homo sapiens

Components:
1. PKD2 (Polycystin-2, UniProt Q13563)
2. FAM3D (Protein FAM3D, UniProt Q96BQ1)
3. PKD2L2 (Polycystin-2-like protein 2, UniProt Q9NZM6)

hu.MAP: huMAP3_11804.1
Evidence: machine learning method evidence used in automatic assertion (ECO:0008004)

Complex: Predicted complex FAM3D-PKD2-PKD2L2
Complex Portal accession: CPX-16908